Fatty acid biosynthesis - Yersinia aldovae
KEGG pathway yal00061
Organism: Yersinia aldovae (Prokaryotes > Bacteria > Enterobacteria > Yersinia)
Genes are placed on KEGG's reference pathway by orthology. The organism may not use every step.
Class: Metabolism > Lipid metabolism

Fatty acid biosynthesis, elongation (module M00083, complete in this genome):
Step 1: Acetyl-[acyl-carrier protein] + Malonyl-[acyl-carrier protein] => Acetoacetyl-[acp]. Acetyl-[acyl-carrier protein] + Malonyl-[acyl-carrier protein] <=> Acetoacetyl-[acp] + CO2 + Acyl-carrier protein (R04355, EC 2.3.1.179, 2.3.1.41). Catalysed by 3-oxoacyl-[acyl-carrier-protein] synthase I: fabB (AT01_1228), AT01_3397; 3-oxoacyl-[acyl-carrier-protein] synthase II: AT01_3322, AT01_3400, fabF (AT01_884).
Step 2: Acetoacetyl-[acp] <=> (3R)-3-Hydroxybutanoyl-[acyl-carrier protein]. (3R)-3-Hydroxybutanoyl-[acyl-carrier protein] + NADP+ <=> Acetoacetyl-[acp] + NADPH + H+ (R04533, EC 1.1.1.100). Catalysed by 3-oxoacyl-[acyl-carrier protein] reductase: AT01_3325, AT01_3399, fabG (AT01_886).
Step 3: (3R)-3-Hydroxybutanoyl-[acyl-carrier protein] <=> But-2-enoyl-[acyl-carrier protein]. (3R)-3-Hydroxybutanoyl-[acyl-carrier protein] <=> But-2-enoyl-[acyl-carrier protein] + H2O (R04428, EC 4.2.1.59). Catalysed by 3-hydroxyacyl-[acyl-carrier protein] dehydratase / trans-2-decenoyl-[acyl-carrier protein] isomerase: fabA (AT01_938); 3-hydroxyacyl-[acyl-carrier-protein] dehydratase: fabZ (AT01_1586).
Step 4: But-2-enoyl-[acyl-carrier protein] <=> Butyryl-[acp]. Butyryl-[acp] + NAD+ <=> But-2-enoyl-[acyl-carrier protein] + NADH + H+ (R04429, EC 1.3.1.9). Catalysed by enoyl-[acyl-carrier protein] reductase / trans-2-enoyl-CoA reductase (NAD+): AT01_2511.
Step 5: Butyryl-[acp] + Malonyl-[acyl-carrier protein] => 3-Oxohexanoyl-[acp]. Butyryl-[acp] + Malonyl-[acyl-carrier protein] <=> 3-Oxohexanoyl-[acp] + CO2 + Acyl-carrier protein (R04952, EC 2.3.1.179, 2.3.1.41). Catalysed by 3-oxoacyl-[acyl-carrier-protein] synthase I: fabB, AT01_3397; 3-oxoacyl-[acyl-carrier-protein] synthase II: AT01_3322, AT01_3400, fabF.
Step 6: 3-Oxohexanoyl-[acp] <=> (3R)-3-Hydroxyhexanoyl-[acyl-carrier protein]. (3R)-3-Hydroxyhexanoyl-[acyl-carrier protein] + NADP+ <=> 3-Oxohexanoyl-[acp] + NADPH + H+ (R04953, EC 1.1.1.100). Catalysed by 3-oxoacyl-[acyl-carrier protein] reductase: AT01_3325, AT01_3399, fabG.
Step 7: (3R)-3-Hydroxyhexanoyl-[acyl-carrier protein] <=> trans-Hex-2-enoyl-[acp]. (3R)-3-Hydroxyhexanoyl-[acyl-carrier protein] <=> trans-Hex-2-enoyl-[acp] + H2O (R04954, EC 4.2.1.59). Catalysed by 3-hydroxyacyl-[acyl-carrier protein] dehydratase / trans-2-decenoyl-[acyl-carrier protein] isomerase: fabA; 3-hydroxyacyl-[acyl-carrier-protein] dehydratase: fabZ.
Step 8: trans-Hex-2-enoyl-[acp] <=> Hexanoyl-[acp]. Hexanoyl-[acp] + NAD+ <=> trans-Hex-2-enoyl-[acp] + NADH + H+ (R04955, EC 1.3.1.9). Catalysed by enoyl-[acyl-carrier protein] reductase / trans-2-enoyl-CoA reductase (NAD+): AT01_2511.
Step 9: Hexanoyl-[acp] + Malonyl-[acyl-carrier protein] => 3-Oxooctanoyl-[acp]. Hexanoyl-[acp] + Malonyl-[acyl-carrier protein] <=> 3-Oxooctanoyl-[acp] + CO2 + Acyl-carrier protein (R04957, EC 2.3.1.179, 2.3.1.41). Catalysed by 3-oxoacyl-[acyl-carrier-protein] synthase I: fabB, AT01_3397; 3-oxoacyl-[acyl-carrier-protein] synthase II: AT01_3322, AT01_3400, fabF.
Step 10: 3-Oxooctanoyl-[acp] <=> (3R)-3-Hydroxyoctanoyl-[acyl-carrier protein]. (3R)-3-Hydroxyoctanoyl-[acyl-carrier protein] + NADP+ <=> 3-Oxooctanoyl-[acp] + NADPH + H+ (R04536, EC 1.1.1.100). Catalysed by 3-oxoacyl-[acyl-carrier protein] reductase: AT01_3325, AT01_3399, fabG.
Step 11: (3R)-3-Hydroxyoctanoyl-[acyl-carrier protein] <=> trans-Oct-2-enoyl-[acp]. (3R)-3-Hydroxyoctanoyl-[acyl-carrier protein] <=> trans-Oct-2-enoyl-[acp] + H2O (R04537, EC 4.2.1.59). Catalysed by 3-hydroxyacyl-[acyl-carrier protein] dehydratase / trans-2-decenoyl-[acyl-carrier protein] isomerase: fabA; 3-hydroxyacyl-[acyl-carrier-protein] dehydratase: fabZ.
Step 12: trans-Oct-2-enoyl-[acp] <=> Octanoyl-[acp]. Octanoyl-[acp] + NAD+ <=> trans-Oct-2-enoyl-[acp] + NADH + H+ (R04958, EC 1.3.1.9). Catalysed by enoyl-[acyl-carrier protein] reductase / trans-2-enoyl-CoA reductase (NAD+): AT01_2511.
Step 13: Octanoyl-[acp] + Malonyl-[acyl-carrier protein] => 3-Oxodecanoyl-[acp]. Octanoyl-[acp] + Malonyl-[acyl-carrier protein] <=> 3-Oxodecanoyl-[acp] + CO2 + Acyl-carrier protein (R04960, EC 2.3.1.179, 2.3.1.41). Catalysed by 3-oxoacyl-[acyl-carrier-protein] synthase I: fabB, AT01_3397; 3-oxoacyl-[acyl-carrier-protein] synthase II: AT01_3322, AT01_3400, fabF.
Step 14: 3-Oxodecanoyl-[acp] <=> (3R)-3-Hydroxydecanoyl-[acyl-carrier protein]. (3R)-3-Hydroxydecanoyl-[acyl-carrier protein] + NADP+ <=> 3-Oxodecanoyl-[acp] + NADPH (R04534, EC 1.1.1.100). Catalysed by 3-oxoacyl-[acyl-carrier protein] reductase: AT01_3325, AT01_3399, fabG.
Step 15: (3R)-3-Hydroxydecanoyl-[acyl-carrier protein] <=> trans-Dec-2-enoyl-[acp]. (3R)-3-Hydroxydecanoyl-[acyl-carrier protein] <=> trans-Dec-2-enoyl-[acp] + H2O (R04535, EC 4.2.1.59). Catalysed by 3-hydroxyacyl-[acyl-carrier protein] dehydratase / trans-2-decenoyl-[acyl-carrier protein] isomerase: fabA; 3-hydroxyacyl-[acyl-carrier-protein] dehydratase: fabZ.
Step 16: trans-Dec-2-enoyl-[acp] <=> Decanoyl-[acp]. Decanoyl-[acp] + NAD+ <=> trans-Dec-2-enoyl-[acp] + NADH + H+ (R04961, EC 1.3.1.9). Catalysed by enoyl-[acyl-carrier protein] reductase / trans-2-enoyl-CoA reductase (NAD+): AT01_2511.
Step 17: Decanoyl-[acp] + Malonyl-[acyl-carrier protein] => 3-Oxododecanoyl-[acp]. Decanoyl-[acp] + Malonyl-[acyl-carrier protein] <=> 3-Oxododecanoyl-[acp] + CO2 + Acyl-carrier protein (R04963, EC 2.3.1.179, 2.3.1.41). Catalysed by 3-oxoacyl-[acyl-carrier-protein] synthase I: fabB, AT01_3397; 3-oxoacyl-[acyl-carrier-protein] synthase II: AT01_3322, AT01_3400, fabF.
Step 18: 3-Oxododecanoyl-[acp] <=> (3R)-3-Hydroxydodecanoyl-[acyl-carrier protein]. (3R)-3-Hydroxydodecanoyl-[acyl-carrier protein] + NADP+ <=> 3-Oxododecanoyl-[acp] + NADPH + H+ (R04964, EC 1.1.1.100). Catalysed by 3-oxoacyl-[acyl-carrier protein] reductase: AT01_3325, AT01_3399, fabG.
Step 19: (3R)-3-Hydroxydodecanoyl-[acyl-carrier protein] <=> trans-Dodec-2-enoyl-[acp]. (3R)-3-Hydroxydodecanoyl-[acyl-carrier protein] <=> trans-Dodec-2-enoyl-[acp] + H2O (R04965, EC 4.2.1.59). Catalysed by 3-hydroxyacyl-[acyl-carrier protein] dehydratase / trans-2-decenoyl-[acyl-carrier protein] isomerase: fabA; 3-hydroxyacyl-[acyl-carrier-protein] dehydratase: fabZ.
Step 20: trans-Dodec-2-enoyl-[acp] <=> Dodecanoyl-[acyl-carrier protein]. Dodecanoyl-[acyl-carrier protein] + NAD+ <=> trans-Dodec-2-enoyl-[acp] + NADH + H+ (R04724, EC 1.3.1.9). Catalysed by enoyl-[acyl-carrier protein] reductase / trans-2-enoyl-CoA reductase (NAD+): AT01_2511.
Step 21: Dodecanoyl-[acyl-carrier protein] + Malonyl-[acyl-carrier protein] => 3-Oxotetradecanoyl-[acp]. Dodecanoyl-[acyl-carrier protein] + Malonyl-[acyl-carrier protein] <=> 3-Oxotetradecanoyl-[acp] + CO2 + Acyl-carrier protein (R04726, EC 2.3.1.179, 2.3.1.41). Catalysed by 3-oxoacyl-[acyl-carrier-protein] synthase I: fabB, AT01_3397; 3-oxoacyl-[acyl-carrier-protein] synthase II: AT01_3322, AT01_3400, fabF.
Step 22: 3-Oxotetradecanoyl-[acp] <=> (3R)-3-Hydroxytetradecanoyl-[acyl-carrier protein]. (3R)-3-Hydroxytetradecanoyl-[acyl-carrier protein] + NADP+ <=> 3-Oxotetradecanoyl-[acp] + NADPH + H+ (R04566, EC 1.1.1.100). Catalysed by 3-oxoacyl-[acyl-carrier protein] reductase: AT01_3325, AT01_3399, fabG.
Step 23: (3R)-3-Hydroxytetradecanoyl-[acyl-carrier protein] <=> trans-Tetradec-2-enoyl-[acp]. (3R)-3-Hydroxytetradecanoyl-[acyl-carrier protein] <=> trans-Tetradec-2-enoyl-[acp] + H2O (R04568, EC 4.2.1.59). Catalysed by 3-hydroxyacyl-[acyl-carrier protein] dehydratase / trans-2-decenoyl-[acyl-carrier protein] isomerase: fabA; 3-hydroxyacyl-[acyl-carrier-protein] dehydratase: fabZ.
Step 24: trans-Tetradec-2-enoyl-[acp] <=> Tetradecanoyl-[acp]. Tetradecanoyl-[acp] + NAD+ <=> trans-Tetradec-2-enoyl-[acp] + NADH + H+ (R04966, EC 1.3.1.9). Catalysed by enoyl-[acyl-carrier protein] reductase / trans-2-enoyl-CoA reductase (NAD+): AT01_2511.
Step 25: Tetradecanoyl-[acp] + Malonyl-[acyl-carrier protein] => 3-Oxohexadecanoyl-[acp]. Tetradecanoyl-[acp] + Malonyl-[acyl-carrier protein] <=> 3-Oxohexadecanoyl-[acp] + CO2 + Acyl-carrier protein (R04968, EC 2.3.1.179, 2.3.1.41). Catalysed by 3-oxoacyl-[acyl-carrier-protein] synthase I: fabB, AT01_3397; 3-oxoacyl-[acyl-carrier-protein] synthase II: AT01_3322, AT01_3400, fabF.
Step 26: 3-Oxohexadecanoyl-[acp] <=> (3R)-3-Hydroxypalmitoyl-[acyl-carrier protein]. (3R)-3-Hydroxypalmitoyl-[acyl-carrier protein] + NADP+ <=> 3-Oxohexadecanoyl-[acp] + NADPH + H+ (R04543, EC 1.1.1.100). Catalysed by 3-oxoacyl-[acyl-carrier protein] reductase: AT01_3325, AT01_3399, fabG.
Step 27: (3R)-3-Hydroxypalmitoyl-[acyl-carrier protein] <=> trans-Hexadec-2-enoyl-[acp]. (3R)-3-Hydroxypalmitoyl-[acyl-carrier protein] <=> trans-Hexadec-2-enoyl-[acp] + H2O (R04544, EC 4.2.1.59). Catalysed by 3-hydroxyacyl-[acyl-carrier protein] dehydratase / trans-2-decenoyl-[acyl-carrier protein] isomerase: fabA; 3-hydroxyacyl-[acyl-carrier-protein] dehydratase: fabZ.
Step 28: trans-Hexadec-2-enoyl-[acp] <=> Hexadecanoyl-[acp]. Hexadecanoyl-[acp] + NAD+ <=> trans-Hexadec-2-enoyl-[acp] + NADH + H+ (R04969, EC 1.3.1.9). Catalysed by enoyl-[acyl-carrier protein] reductase / trans-2-enoyl-CoA reductase (NAD+): AT01_2511.

Fatty acid biosynthesis, initiation (module M00082, complete in this genome):
Step 1: Acetyl-CoA <=> Malonyl-CoA. ATP + Acetyl-CoA + HCO3- <=> ADP + Orthophosphate + Malonyl-CoA (R00742, EC 6.4.1.2). Catalysed by acetyl-CoA carboxylase, biotin carboxylase subunit: accC (AT01_2094); acetyl-CoA carboxylase carboxyl transferase subunit alpha: accA (AT01_1581); acetyl-CoA carboxylase carboxyl transferase subunit beta: accD (AT01_1213); acetyl-CoA carboxylase biotin carboxyl carrier protein: accB (AT01_2093).
Step 2: Malonyl-CoA => Malonyl-[acyl-carrier protein]. Malonyl-CoA + Acyl-carrier protein <=> CoA + Malonyl-[acyl-carrier protein] (R01626, EC 2.3.1.39). Catalysed by [acyl-carrier-protein] S-malonyltransferase: fabD (AT01_887).
Step 3: From the substrate of step 1: Acetyl-CoA => Acetyl-[acyl-carrier protein]. Reaction R01624. No gene is listed for this step.
Step 4: Acetyl-[acyl-carrier protein] + Malonyl-[acyl-carrier protein] => Acetoacetyl-[acp]. Reaction R04355 (fabB, AT01_3397, AT01_3322, AT01_3400, fabF), as in step 1 of module M00083.
Alternative to steps 3-4: Acetyl-CoA + Malonyl-[acyl-carrier protein] => Acetoacetyl-[acp]. Acetyl-CoA + Malonyl-[acyl-carrier protein] <=> Acetoacetyl-[acp] + CoA + CO2 (R10707, EC 2.3.1.180). Catalysed by 3-oxoacyl-[acyl-carrier-protein] synthase III: fabH (AT01_888).

Further reactions:
Hexadecanoic acid => Palmitoyl-CoA. ATP + Hexadecanoic acid + CoA <=> AMP + Palmitoyl-CoA + Diphosphate (R01280, EC 6.2.1.3). Catalysed by long-chain-fatty-acid---CoA ligase: AT01_3185, AT01_570.
Acyl-[acyl-carrier protein] + Malonyl-[acyl-carrier protein] => 3-Oxoacyl-[acyl-carrier protein]. Acyl-[acyl-carrier protein] + Malonyl-[acyl-carrier protein] <=> 3-Oxoacyl-[acyl-carrier protein] + CO2 + Acyl-carrier protein (R02768, EC 2.3.1.179, 2.3.1.41). Catalysed by 3-oxoacyl-[acyl-carrier-protein] synthase I: fabB, AT01_3397; 3-oxoacyl-[acyl-carrier-protein] synthase II: AT01_3322, AT01_3400, fabF.
3-Oxoacyl-[acyl-carrier protein] <=> (3R)-3-Hydroxyacyl-[acyl-carrier protein]. (3R)-3-Hydroxyacyl-[acyl-carrier protein] + NADP+ <=> 3-Oxoacyl-[acyl-carrier protein] + NADPH + H+ (R02767, EC 1.1.1.100). Catalysed by 3-oxoacyl-[acyl-carrier protein] reductase: AT01_3325, AT01_3399, fabG.
(3R)-3-Hydroxyacyl-[acyl-carrier protein] <=> trans-2,3-Dehydroacyl-[acyl-carrier protein]. (3R)-3-Hydroxyacyl-[acyl-carrier protein] <=> trans-2,3-Dehydroacyl-[acyl-carrier protein] + H2O (R10208, EC 4.2.1.59). Catalysed by 3-hydroxyacyl-[acyl-carrier protein] dehydratase / trans-2-decenoyl-[acyl-carrier protein] isomerase: fabA; 3-hydroxyacyl-[acyl-carrier-protein] dehydratase: fabZ.
trans-2,3-Dehydroacyl-[acyl-carrier protein] <=> Acyl-[acyl-carrier protein]. Acyl-[acyl-carrier protein] + NAD+ <=> trans-2,3-Dehydroacyl-[acyl-carrier protein] + NADH + H+ (R01403, EC 1.3.1.9). Catalysed by enoyl-[acyl-carrier protein] reductase / trans-2-enoyl-CoA reductase (NAD+): AT01_2511.
Hexadecanoyl-[acp] + Malonyl-[acyl-carrier protein] => 3-Oxostearoyl-[acp]. Hexadecanoyl-[acp] + Malonyl-[acyl-carrier protein] <=> 3-Oxostearoyl-[acp] + Acyl-carrier protein + CO2 (R07762, EC 2.3.1.179, 2.3.1.41). Catalysed by 3-oxoacyl-[acyl-carrier-protein] synthase I: fabB, AT01_3397; 3-oxoacyl-[acyl-carrier-protein] synthase II: AT01_3322, AT01_3400, fabF.
3-Oxostearoyl-[acp] <=> (3R)-3-Hydroxyoctadecanoyl-[acyl-carrier protein]. 3-Oxostearoyl-[acp] + NADPH + H+ <=> (3R)-3-Hydroxyoctadecanoyl-[acyl-carrier protein] + NADP+ (R07763, EC 1.1.1.100). Catalysed by 3-oxoacyl-[acyl-carrier protein] reductase: AT01_3325, AT01_3399, fabG.
(3R)-3-Hydroxyoctadecanoyl-[acyl-carrier protein] <=> (2E)-Octadecenoyl-[acp]. (3R)-3-Hydroxyoctadecanoyl-[acyl-carrier protein] <=> (2E)-Octadecenoyl-[acp] + H2O (R07764, EC 2.3.1.-, 4.2.1.-). Catalysed by 3-hydroxyacyl-[acyl-carrier-protein] dehydratase: fabZ.
trans-Dec-2-enoyl-[acp] <=> cis-Dec-3-enoyl-[acp] (R07639, EC 5.3.3.14). Catalysed by 3-hydroxyacyl-[acyl-carrier protein] dehydratase / trans-2-decenoyl-[acyl-carrier protein] isomerase: fabA.
Long-chain fatty acid => Long-chain acyl-CoA. ATP + Long-chain fatty acid + CoA <=> AMP + Diphosphate + Long-chain acyl-CoA (R00390, EC 6.2.1.3). Catalysed by long-chain-fatty-acid---CoA ligase: AT01_3185, AT01_570.

Compounds on the reference map, across all species:
Acetyl-CoA; Malonyl-CoA; Palmitoyl-CoA; Acyl-[acyl-carrier protein]; Acyl-carrier protein; Hexadecanoic acid; Malonate; Long-chain fatty acid; 3-Oxoacyl-[acyl-carrier protein]; trans-2,3-Dehydroacyl-[acyl-carrier protein]; (9Z)-Octadecenoic acid; Oleoyl-[acyl-carrier protein]; Malonyl-[acyl-carrier protein]; (3R)-3-Hydroxyacyl-[acyl-carrier protein]; Octadecanoic acid; Decanoic acid; Dodecanoic acid; Long-chain acyl-CoA; Acetyl-[acyl-carrier protein]; Octadecanoyl-[acyl-carrier protein]; cis-Dec-3-enoyl-[acp]; But-2-enoyl-[acyl-carrier protein]; (3R)-3-Hydroxybutanoyl-[acyl-carrier protein]; (3R)-3-Hydroxydecanoyl-[acyl-carrier protein]; (3R)-3-Hydroxyoctanoyl-[acyl-carrier protein]; (3R)-3-Hydroxypalmitoyl-[acyl-carrier protein]; (3R)-3-Hydroxytetradecanoyl-[acyl-carrier protein]; Dodecanoyl-[acyl-carrier protein]; Acetoacetyl-[acp]; Butyryl-[acp]; 3-Oxohexanoyl-[acp]; (3R)-3-Hydroxyhexanoyl-[acyl-carrier protein]; trans-Hex-2-enoyl-[acp]; Hexanoyl-[acp]; 3-Oxooctanoyl-[acp]; trans-Oct-2-enoyl-[acp]; Octanoyl-[acp]; 3-Oxodecanoyl-[acp]; trans-Dec-2-enoyl-[acp]; Decanoyl-[acp]; 3-Oxododecanoyl-[acp]; (3R)-3-Hydroxydodecanoyl-[acyl-carrier protein]; trans-Dodec-2-enoyl-[acp]; 3-Oxotetradecanoyl-[acp]; trans-Tetradec-2-enoyl-[acp]; Tetradecanoyl-[acp]; 3-Oxohexadecanoyl-[acp]; trans-Hexadec-2-enoyl-[acp]; Hexadecanoyl-[acp]; Octanoic acid; Tetradecanoic acid; (9Z)-Hexadecenoic acid; 3-Oxostearoyl-[acp]; (3R)-3-Hydroxyoctadecanoyl-[acyl-carrier protein]; (2E)-Octadecenoyl-[acp]; Hexadecenoyl-[acyl-carrier protein]; Long-chain acyl-[acyl-carrier protein]; n-7 Unsaturated acyl-[acyl-carrier protein]

Modules complete in this genome:
beta-Oxidation, acyl-CoA synthesis (M00086)
Fatty acid biosynthesis, initiation (M00082)
Fatty acid biosynthesis, elongation (M00083)

Related pathways:
Citrate cycle (TCA cycle); Fatty acid degradation; Mycolic acid biosynthesis; beta-Alanine metabolism; Glycerolipid metabolism; Glycerophospholipid metabolism; Pyruvate metabolism; Lipoic acid metabolism
